Organism: Secale cereale
Source: MapMan bin assignment (PLAZA 5.0)

Genes assigned to this bin (1):
- GWHGASIY026982

MapMan bin: RNA biosynthesis > RNA polymerase II-dependent transcription > transcription termination > R-loop removal > type-1A topoisomerase (TOP3b)
Identifier: 15.3.6.2.3
Parent bin: RNA biosynthesis > RNA polymerase II-dependent transcription > transcription termination > R-loop removal
